Pentose phosphate pathway - Cellulomonas shaoxiangyii
KEGG pathway celz00030
Organism: Cellulomonas shaoxiangyii (Prokaryotes > Bacteria > Actinomycetota > Cellulomonas)
Genes are placed on KEGG's reference pathway by orthology. The organism may not use every step.
Class: Metabolism > Carbohydrate metabolism

Pentose phosphate pathway (Pentose phosphate cycle) (module M00004, complete in this genome):
1. beta-D-Glucose 6-phosphate => D-Glucono-1,5-lactone 6-phosphate. beta-D-Glucose 6-phosphate + NADP+ <=> D-Glucono-1,5-lactone 6-phosphate + NADPH + H+ (R02736, EC 1.1.1.363, 1.1.1.49). Catalysed by glucose-6-phosphate 1-dehydrogenase: E5225_00830, E5225_08020. Alternatively: beta-D-Glucose 6-phosphate + NAD+ <=> D-Glucono-1,5-lactone 6-phosphate + NADH + H+ (R10907, EC 1.1.1.363). Catalysed by glucose-6-phosphate 1-dehydrogenase: E5225_00830, E5225_08020.
2. D-Glucono-1,5-lactone 6-phosphate => 6-Phospho-D-gluconate. D-Glucono-1,5-lactone 6-phosphate + H2O <=> 6-Phospho-D-gluconate (R02035, EC 3.1.1.31). Catalysed by 6-phosphogluconolactonase: pgl (E5225_08010).
3. 6-Phospho-D-gluconate => D-Ribulose 5-phosphate. 6-Phospho-D-gluconate + NADP+ <=> D-Ribulose 5-phosphate + CO2 + NADPH + H+ (R01528, EC 1.1.1.44). Catalysed by 6-phosphogluconate dehydrogenase: gnd (E5225_00015), gndA (E5225_09615). Alternatively: 6-Phospho-D-gluconate + NAD+ <=> D-Ribulose 5-phosphate + CO2 + NADH + H+ (R10221, EC 1.1.1.343). Catalysed by 6-phosphogluconate dehydrogenase: gnd, gndA.
4. D-Ribulose 5-phosphate <=> D-Xylulose 5-phosphate (R01529, EC 5.1.3.1). Catalysed by ribulose-phosphate 3-epimerase: rpe (E5225_08630).
5. From the product of step 3: D-Ribulose 5-phosphate <=> D-Ribose 5-phosphate. D-Ribose 5-phosphate <=> D-Ribulose 5-phosphate (R01056, EC 5.3.1.6). Catalysed by ribose 5-phosphate isomerase B: E5225_16140, E5225_11265.
6. D-Ribose 5-phosphate + D-Xylulose 5-phosphate <=> Sedoheptulose 7-phosphate + D-Glyceraldehyde 3-phosphate. Sedoheptulose 7-phosphate + D-Glyceraldehyde 3-phosphate <=> D-Ribose 5-phosphate + D-Xylulose 5-phosphate (R01641, EC 2.2.1.1). Catalysed by transketolase: E5225_08030.
7. Sedoheptulose 7-phosphate + D-Glyceraldehyde 3-phosphate <=> D-Erythrose 4-phosphate + D-Fructose 6-phosphate (R08575, EC 2.2.1.2). Catalysed by transaldolase: tal (E5225_08025).
8. D-Erythrose 4-phosphate + D-Xylulose 5-phosphate <=> D-Fructose 6-phosphate + D-Glyceraldehyde 3-phosphate. D-Fructose 6-phosphate + D-Glyceraldehyde 3-phosphate <=> D-Erythrose 4-phosphate + D-Xylulose 5-phosphate (R01067, EC 2.2.1.1). Catalysed by transketolase: E5225_08030.
9. D-Fructose 6-phosphate <=> alpha-D-Glucose 6-phosphate. alpha-D-Glucose 6-phosphate <=> D-Fructose 6-phosphate (R13199, EC 5.3.1.9). Catalysed by glucose-6-phosphate isomerase: E5225_11575.
10. alpha-D-Glucose 6-phosphate <=> beta-D-Glucose 6-phosphate (R02739, EC 5.3.1.9). Catalysed by glucose-6-phosphate isomerase: E5225_11575.

Formaldehyde assimilation, ribulose monophosphate pathway (module M00345, partly present):
1. D-Ribulose 5-phosphate + Formaldehyde <=> D-arabino-Hex-3-ulose 6-phosphate. Reaction R05338. No gene is listed for this step.
2. D-arabino-Hex-3-ulose 6-phosphate <=> D-Fructose 6-phosphate. Reaction R05339. No gene is listed for this step.
3. D-Fructose 6-phosphate => D-Fructose 1,6-bisphosphate. ATP + D-Fructose 6-phosphate <=> ADP + D-Fructose 1,6-bisphosphate (R00756, EC 2.7.1.11). Catalysed by ATP-dependent phosphofructokinase / diphosphate-dependent phosphofructokinase: E5225_07900, E5225_16670.
4. D-Fructose 1,6-bisphosphate <=> D-Glyceraldehyde 3-phosphate. D-Fructose 1,6-bisphosphate <=> Glycerone phosphate + D-Glyceraldehyde 3-phosphate (R01068, EC 4.1.2.13). Catalysed by fructose-bisphosphate aldolase, class II: fbaA (E5225_02605).

Further reactions:
2-Dehydro-3-deoxy-6-phospho-D-gluconate <=> D-Glyceraldehyde 3-phosphate + Pyruvate (R05605, EC 4.1.2.14). Catalysed by 2-dehydro-3-deoxyphosphogluconate aldolase / (4S)-4-hydroxy-2-oxoglutarate aldolase: eda (E5225_02410).
D-Ribose 5-phosphate <=> 5-Phospho-alpha-D-ribose 1-diphosphate. ATP + D-Ribose 5-phosphate <=> AMP + 5-Phospho-alpha-D-ribose 1-diphosphate (R01049, EC 2.7.6.1). Catalysed by ribose-phosphate pyrophosphokinase: prs (E5225_12760), E5225_13655.
2-Dehydro-3-deoxy-D-gluconate => 2-Dehydro-3-deoxy-6-phospho-D-gluconate. ATP + 2-Dehydro-3-deoxy-D-gluconate <=> ADP + 2-Dehydro-3-deoxy-6-phospho-D-gluconate (R01541, EC 2.7.1.45). Catalysed by 2-dehydro-3-deoxygluconokinase: E5225_02415.
D-Xylulose 5-phosphate => D-Glyceraldehyde 3-phosphate. D-Xylulose 5-phosphate + Orthophosphate <=> Acetyl phosphate + D-Glyceraldehyde 3-phosphate + H2O (R01621, EC 4.1.2.9). Catalysed by xylulose-5-phosphate/fructose-6-phosphate phosphoketolase: E5225_04795.
D-Fructose 6-phosphate <=> D-Fructose 1,6-bisphosphate. Diphosphate + D-Fructose 6-phosphate <=> Orthophosphate + D-Fructose 1,6-bisphosphate (R00764, EC 2.7.1.90). Catalysed by diphosphate-dependent phosphofructokinase: E5225_07425; ATP-dependent phosphofructokinase / diphosphate-dependent phosphofructokinase: E5225_07900, E5225_16670.
alpha-D-Glucose 6-phosphate <=> beta-D-Fructose 6-phosphate (R02740, EC 5.3.1.9). Catalysed by glucose-6-phosphate isomerase: E5225_11575.
D-Gluconic acid => 6-Phospho-D-gluconate. ATP + D-Gluconic acid <=> ADP + 6-Phospho-D-gluconate (R01737, EC 2.7.1.12). Catalysed by gluconokinase: E5225_01325, E5225_14100; gluconokinase: E5225_03330.
alpha-D-Ribose 1-phosphate <=> D-Ribose 5-phosphate (R01057, EC 5.4.2.2). Catalysed by phosphoglucomutase: E5225_01400.
2-Deoxy-D-ribose 5-phosphate <=> D-Glyceraldehyde 3-phosphate. 2-Deoxy-D-ribose 5-phosphate <=> D-Glyceraldehyde 3-phosphate + Acetaldehyde (R01066, EC 4.1.2.4). Catalysed by deoxyribose-phosphate aldolase: E5225_12905.

Modules complete in this genome:
Glucuronate degradation, glucuronate => pyruvate + glyceraldehyde-3P (M00061)
Pentose phosphate pathway (Pentose phosphate cycle) (M00004)
PRPP biosynthesis, ribose-5P => PRPP (M00005)
Pentose phosphate pathway, oxidative phase, glucose-6P => ribulose-5P (M00006)
Pentose phosphate pathway, non-oxidative phase, fructose-6P => ribose-5P (M00007)
